Organism: Marchantia polymorpha
Source: MapMan bin assignment (PLAZA 5.0)

Genes assigned to this bin (1):
- Mapoly0038s0046

MapMan bin: Photosynthesis > photophosphorylation > ATP synthase complex > assembly > assembly factor (CGL160)
Identifier: 1.1.9.3.1
Parent bin: Photosynthesis > photophosphorylation > ATP synthase complex > assembly
